Organism: Mycolicibacterium chubuense. Proteins placed by automatic annotation (unreviewed entries).

Member: phosphoenolpyruvate carboxykinase (GTP) (EC 4.1.1.32). Genes: pckG (MCHUDSM44219_04907, A0A0J6VSD1)
  oxaloacetate + GTP = phosphoenolpyruvate + GDP + CO2 [RHEA:10388]
Member: fructose-bisphosphatase (EC 3.1.3.11). Genes: glpX (MCHUDSM44219_03829, A0A0J6VWI4)
  beta-D-fructose 1,6-bisphosphate + H2O = beta-D-fructose 6-phosphate + phosphate [RHEA:11064]
Member: pyruvate, water dikinase (EC 2.7.9.2). Genes: ppsA_3 (MCHUDSM44219_01578, A0A0J6ZDC6)
  pyruvate + ATP + H2O = phosphoenolpyruvate + AMP + phosphate + 2 H(+) [RHEA:11364]
Member: glucose-6-phosphate isomerase (EC 5.3.1.9). Genes: pgi (MCHUDSM44219_04062, A0A0J6VX89)
  alpha-D-glucose 6-phosphate = beta-D-fructose 6-phosphate [RHEA:11816]
Member: triose-phosphate isomerase (EC 5.3.1.1). Genes: tpiA (MCHUDSM44219_01811, A0A0J6WHD9)
  D-glyceraldehyde 3-phosphate = dihydroxyacetone phosphate [RHEA:18585]
Member: pyruvate carboxylase (EC 6.4.1.1). Genes: cfiB (MCHUDSM44219_02102, A0A0J6WGD1)
  hydrogencarbonate + pyruvate + ATP = oxaloacetate + ADP + phosphate + H(+) [RHEA:20844]

Pathway: gluconeogenesis (carbohydrate biosynthesis) in Mycolicibacterium chubuense.
